Organism: Sphingomonas rubra. Proteins placed by automatic annotation (unreviewed entries).

Member: UDP-glucose 4-epimerase (EC 5.1.3.2). Genes: SAMN04488241_105222 (A0A1I5SGR0)
  UDP-alpha-D-glucose = UDP-alpha-D-galactose [RHEA:22168]

Pathway: galactose metabolism (carbohydrate metabolism) in Sphingomonas rubra.
